Aminoacyl-tRNA synthetases in Candidatus Uhrbacteria bacterium

Genome GCA_016699205.1 (Other_Bacteria); 22 of 26 orthologous groups present.

- AlaS, Alanyl-tRNA synthetase (COG0013; EC 6.1.1.7): IPH19_01300 (QQR61085.1, 606 aa)
- AsnS, Aspartyl/asparaginyl-tRNA synthetase (COG0017; EC 6.1.1.22): IPH19_00455 (QQR60929.1, 430 aa)
- ArgS, Arginyl-tRNA synthetase (COG0018; EC 6.1.1.19): IPH19_01015 (QQR61029.1, 576 aa)
- AspS, Aspartyl-tRNA synthetase (COG0173; EC 6.1.1.12): IPH19_00475 (QQR60933.1, 461 aa)
- CysS, Cysteinyl-tRNA synthetase (COG0215; EC 6.1.1.16): IPH19_01950 (QQR61203.1, 461 aa)
- GatA, Asp-tRNAAsn/Glu-tRNAGln amidotransferase A subunit or related amidase (COG0154; EC 6.3.5.7): IPH19_05460 (QQR60821.1, 475 aa)
- GatB, Asp-tRNAAsn/Glu-tRNAGln amidotransferase B subunit (COG0064): IPH19_04330 (QQR60607.1, 511 aa)
- GatC, Asp-tRNAAsn/Glu-tRNAGln amidotransferase C subunit (COG0721): IPH19_05455 (QQR60820.1, 99 aa)
- GRS1, Glycyl-tRNA synthetase (COG0423; EC 6.1.1.14): IPH19_02440 (QQR61358.1, 459 aa)
- HisS, Histidyl-tRNA synthetase (COG0124; EC 6.1.1.21): IPH19_01650 (QQR61149.1, 467 aa)
- IleS, Isoleucyl-tRNA synthetase (COG0060; EC 6.1.1.5): IPH19_01480 (QQR61118.1, 979 aa)
- LeuS, Leucyl-tRNA synthetase (COG0495; EC 6.1.1.4): IPH19_03475 (QQR60448.1, 982 aa)
- LysU, Lysyl-tRNA synthetase (class II) (COG1190; EC 6.1.1.6): IPH19_00930 (QQR61014.1, 512 aa)
- MetG, Methionyl-tRNA synthetase (COG0143; EC 6.1.1.10): IPH19_04200 (QQR60583.1, 502 aa)
- PheS, Phenylalanyl-tRNA synthetase alpha subunit (COG0016; EC 6.1.1.20): IPH19_00760 (QQR60982.1, 344 aa)
- PheT, Phenylalanyl-tRNA synthetase beta subunit (COG0072; EC 6.1.1.20): IPH19_00770 (QQR60984.1, 799 aa)
- ProS, Prolyl-tRNA synthetase (COG0442; EC 6.1.1.15): IPH19_01460 (QQR61116.1, 179 aa)
- SerS, Seryl-tRNA synthetase (COG0172; EC 6.1.1.11): IPH19_00925 (QQR61013.1, 422 aa)
- TrpS, Tryptophanyl-tRNA synthetase (COG0180; EC 6.1.1.2): IPH19_02890 (QQR60339.1, 330 aa)
- TyrS, Tyrosyl-tRNA synthetase (COG0162; EC 6.1.1.1): IPH19_01020 (QQR61030.1, 399 aa)
- ThrS, Threonyl-tRNA synthetase (COG0441; EC 6.1.1.3): IPH19_02535 (QQR61310.1, 598 aa)
- ValS, Valyl-tRNA synthetase (COG0525; EC 6.1.1.9): IPH19_01030 (QQR61032.1, 871 aa)
Not found in this genome: GlyS (COG0751), GlyQ (COG0752), LysS (COG1384), SepRS (COG2024)
